FMN biosynthesis in Ruegeria arenilitoris

Class: Cofactor biosynthesis. Proteins placed by automatic annotation (unreviewed entries).

Sub-pathway: FMN from riboflavin (ATP route)
Step 1 of 1: riboflavin kinase (EC 2.7.1.26); FAD synthase (EC 2.7.7.2). Genes: ribF (RUA8715_03156, A0A238L012)
  riboflavin + ATP = FMN + ADP + H(+) [RHEA:14357]
  FMN + ATP + H(+) = FAD + diphosphate [RHEA:17237]
